Organism: Sequoiadendron giganteum
Source: MapMan bin assignment (PLAZA 5.0)

Genes assigned to this bin (2):
- SEGI_07615
- SEGI_34099

MapMan bin: Vesicle trafficking > Golgi-ER retrograde trafficking > Coat protein I (COPI) coatomer machinery > coat protein complex > subunit alpha
Identifier: 22.2.1.1.1
Parent bin: Vesicle trafficking > Golgi-ER retrograde trafficking > Coat protein I (COPI) coatomer machinery > coat protein complex
